Type III secretion system in Ectobacillus JY-23

Genome GCF_023022965.1 (Bacilli); 3 of 37 orthologous groups present.

- MltE, Lytic murein transglycosylase or regulatory protein (may contain LysM/invasin domain), includes type III secretion system proteins IagB/IpgF/YsaH (COG0741): MUG87_RS04385 (WP_247085899.1, 221 aa)
- SctN, Flagellar biosynthesis/Type III secretion system ATPase FliI/YscN/InvC/EscN, SctN family (COG1157): MUG87_RS04440 (WP_247085919.1, 433 aa)
- SctQ, Flagellar biosynthesis/Type III secretion system protein FliN/YscQ/SpaO/HrcQ, SctQ family (COG1886): MUG87_RS04370 (WP_281503675.1, 101 aa), MUG87_RS04380 (WP_247085897.1, 75 aa), MUG87_RS04535 (WP_247085961.1, 530 aa)
Not found in this genome: FlgN (COG3418), LcrH (COG6021), LcrQ (COG6030), SctA (COG6009), SctB (COG6010), SctD (COG6011), SctE (COG5613), SctF (COG6012), SctG (COG3126), SctI (COG6013), SctJ (COG4669), SctK (COG6014), SctL (COG1317), SctO (COG6015), SctP (COG6016), SctR (COG4790), SctS (COG4794), SctT (COG4791), SctU (COG4792), SctV (COG4789), SctW (COG6017), SycN (COG6023), TyeA (COG6024), YlqH (COG2257), YopE (COG6025), YopH (COG5599), YopM (COG4886), YopP (COG6026), YopR (COG6028), YopT (COG6029), YscB (COG6020), YscE (COG6019), YscG (COG6018), YscX (COG6022)
